Organism: Zea mays Ki3
Source: MaizeGDB_E2P2_Ki3 E2P2 pathway table (computationally predicted pathway/genome database)

Reactions in order:
1. formaldehyde + glutathione => S-(hydroxymethyl)glutathione (EC 4.4.1.22; spontaneous)
2. S-(hydroxymethyl)glutathione + NAD(P)+ => S-formylglutathione + NAD(P)H + H+ (EC 1.1.1.284)
   enzyme: S-(hydroxymethyl)glutathione dehydrogenase, encoded by Zm00029ab096690, Zm00029ab270260
3. S-formylglutathione + H2O => H+ + formate + glutathione (EC 3.1.2.12)
   enzyme: S-formylglutathione hydrolase, encoded by Zm00029ab010580, Zm00029ab146620, Zm00029ab378930

Genes (5): Zm00029ab096690, Zm00029ab270260, Zm00029ab010580, Zm00029ab146620, Zm00029ab378930

This is the pathway formaldehyde oxidation II (glutathione-dependent)

Identifier: PWY-1801
Synonyms: formaldehyde oxidation II (GSH-dependent)
Pathway class: Formaldehyde Oxidation
Evidence in the reference record: experimental

Summary (from the reference record of this pathway):
This pathway is required for the detoxification of formaldehyde and occurs in both bacteria and eukaryotes. Two enzymes involved in this pathway have been characterized in Arabidopsis thaliana: S-formylglutathione hydrolase [PMID 11888210] and glutathione-dependent formaldehyde dehydrogenase [PMID 8944774, 17087482].
